One subsystem of 1389922.10 (emmamglass/ProbioticsAndWomensHealth), a genome-scale metabolic model of Achromobacter mucicolens: 9 reactions and 17 genes.
The model file names no subsystems; reactions are grouped by the subsystem or pathway that their identifiers have in BiGG, VMH, KEGG or MetaCyc, so a group may be only a fragment of its pathway.
The model names genes by KEGG entries, such as pam:PANA_1376. These are probably homologs, not this organism's own genes.

reaction | equation | compartment | EC | gene rule | PMID
alkanesulfonate, reduced-FMN:oxygen oxidoreductase | Alkanesulfonate + FMNH2 + O2 <=> FMN + H2O + Sulfite + RCHO | cytosol | 1.14.14.5 | pam:PANA_1376 or ret:RHE_PB00119 or jaz:YQ44_26640 or ava:Ava_2443 | -
Sulfite:ferricytochrome-c oxidoreductase | H2O + Sulfite + 2 Cytochrome c3+ <=> Sulfate + 3 H+ + 2 Cytochrome c2+ | cytosol | 1.8.2.1 | pue:FV140_19685 or cps:CPS_4929 | -
hydrogen-sulfide:flavocytochrome c oxidoreductase | 2 Cytochrome c3+ + H2S <=> H+ + S + 2 Cytochrome c2+ | cytosol | 1.8.2.3 | cpc:Cpar_0009 or rme:Rmet_3427 or mgm:Mmc1_2995 or tbn:TBH_C2100 | -
Phosphoadenylyl-Sulfate Reductase (Thioredoxin) | 3-phosphoadenylylsulfate + trdrd <=> Adenosine 3-5-bisphosphate + H+ + Sulfite + trdox | cytosol | 1.8.4.8 | axy:AXYL_01745 or phl:KKY_1894 | -
thiosulfate:cyanide sulfurtranserase | HCN + H2S2O3 <=> Thiocyanate + H+ + Sulfite | cytosol | 2.8.1.1 | achb:DVB37_07205 or sdn:Sden_3617 | -
Sulfite oxidase | H2O + O2 + Sulfite => H2O2 + Sulfate + H+ | cytosol | 1.8.3.1 | lih:L63ED372_01941 | -
dimethyl sulfide:menaquinone oxidoreductase | Methyl sulfide + H2O + mql7 <=> DMSO + Menaquinol | cytosol | 1.8.5.3 | raq:Rahaq2_1512 | -
Methanesulfonate,Nadh:Oxygen Oxidoreductase | methanesulfonate + NADH + O2 + H+ => H2O + NAD + Formaldehyde + Sulfite | cytosol | 1.14.13.111 | bcon:NL30_24560 | -
Methanethiol:oxygen oxidoreductase | H2O + O2 + MTTL => H2O2 + Formaldehyde + H+ + H2S | cytosol | 1.8.3.4 | - | -

Subsystem: Sulfur metabolism